One subsystem of 10090 (GEMsforTrophicLevels), a genome-scale metabolic model of Mus musculus: 17 reactions and 29 genes.

1. HMR_3933, EC 1.1.1.284
   formylglutathione + H+ + NADH <-> hydroxymethylglutathione + NAD+  (cytosol)
   Genes: Adh5
   Evidence: PMID 18288723

2. HMR_3937, EC 3.1.2.12
   formylglutathione + H2O -> formate + GSH + H+  (cytosol)
   Genes: Esd
   Evidence: PMID 18288723

3. HMR_4116, EC 1.11.1.9, 1.11.1.15
   2 GSH + H2O2 -> GSSG + 2 H2O  (cytosol)
   Genes: Gpx6 or Prdx2 or Gpx3 or Gpx8 or Prdx5 or Prdx3 or Prdx6 or Gpx7 or Prdx1 or Gpx2 or Prdx6b or Gpx1 or Gpx4
   Evidence: PMID 12427732, 2229017, 25178, 28781, 4209402, 6882790, 7437054

4. HMR_3868, EC 1.8.1.7
   GSSG + H+ + NADH -> 2 GSH + NAD+  (cytosol)
   Genes: Gsr
   Evidence: PMID 10781871, 12821209, 237878, 31912, 4380255, 8981046, 9621574

5. HMR_4175, EC 2.3.2.2, 3.4.11.4
   GSH + H2O -> cys-gly + glutamate  (cytosol)
   Genes: Ggt5 or Ggt1 or Ggt7 or Ggt6
   Evidence: PMID 1968061, 3511062

6. HMR_4328, EC 3.4.11.1, 3.4.11.2
   cys-gly + H2O -> cysteine + glycine  (cytosol)
   Genes: Npepps or Anpep or Lap3
   Evidence: PMID 16189153, 9751082

7. HMR_4324, EC 6.3.2.2
   ATP + cysteine + glutamate -> ADP + gamma-glutamyl-cysteine + H+ + Pi  (cytosol)
   Genes: Gclm and Gclc
   Evidence: PMID 10218110, 10978506

8. HMR_4326, EC 6.3.2.3
   ATP + gamma-glutamyl-cysteine + glycine -> ADP + GSH + H+ + Pi  (cytosol)
   Genes: Gss
   Evidence: PMID 10978506, 11080313, 2888673

9. HMR_8769, EC 2.3.2.2
   alanine [cytosol] + GSH [cytosol] -> (5-L-glutamyl)-L-amino acid [extracellular] + cys-gly [extracellular]
   Genes: Ggt5 or Ggt1 or Ggt7 or Ggt6

10. HMR_8770, EC 2.3.2.4
   (5-L-glutamyl)-L-amino acid [extracellular] -> 5-oxoproline [cytosol] + alanine [cytosol]
   Genes: Ggct or Ggact

11. HMR_3889, EC 3.5.2.9
   5-oxoproline + ATP + 2 H2O -> ADP + glutamate + H+ + Pi  (cytosol)
   Genes: Oplah
   Evidence: PMID 10078874, 9516961

12. HMR_4329, EC 3.4.11.1, 3.4.11.2
   cys-gly + H2O -> cysteine + glycine  (extracellular)
   Genes: Npepps or Anpep or Lap3
   Evidence: PMID 16189153, 9751082

13. HMR_4708, EC 2.3.2.4
   gamma-glutamyl-cysteine -> 5-oxoproline + cysteine  (cytosol)
   Genes: Ggct or Ggact
   Evidence: PMID 6137189

14. HMR_4120, EC 1.11.1.9, 1.11.1.15
   2 GSH + H2O2 -> GSSG + 2 H2O  (extracellular)
   Genes: Gpx6 or Prdx2 or Gpx3 or Gpx8 or Prdx5 or Prdx3 or Prdx6 or Gpx7 or Prdx1 or Gpx2 or Prdx6b or Gpx1 or Gpx4
   Evidence: PMID 12427732, 2229017, 25178, 28781, 4209402, 6882790, 7437054

15. HMR_4176, EC 2.3.2.2, 3.4.11.4
   GSH + H2O -> cys-gly + glutamate  (extracellular)
   Genes: Ggt5 or Ggt1 or Ggt7 or Ggt6
   Evidence: PMID 1968061, 3511062

16. HMR_3869, EC 1.8.1.7
   GSSG + H+ + NADH -> 2 GSH + NAD+  (mitochondria)
   Genes: Gsr
   Evidence: PMID 10781871, 12821209, 237878, 31912, 4380255, 8981046, 9621574

17. HMR_4121, EC 1.11.1.9, 1.11.1.15
   2 GSH + H2O2 -> GSSG + 2 H2O  (mitochondria)
   Genes: Gpx6 or Prdx2 or Gpx3 or Gpx8 or Prdx5 or Prdx3 or Prdx6 or Gpx7 or Prdx1 or Gpx2 or Prdx6b or Gpx1 or Gpx4
   Evidence: PMID 12427732, 2229017, 25178, 28781, 4209402, 6882790, 7437054

Subsystem: Glutathione metabolism